inosine-5'-phosphate biosynthesis II

Organism: Cannabis sativa Purple Kush
Source: Csativa_pkCyc enzyme list, placed on PMN pathways by enzyme name (computationally predicted pathway/genome database)

Identifier: PWY-6124
Synonyms: IMP biosynthesis II
Pathway class: Inosine-5'-phosphate Biosynthesis
Part of: superpathway of purine nucleotides de novo biosynthesis I
Linked pathways: 5-amino-1-(5-phospho-β-D-ribosyl)imidazole -> 5-Aminoimidazole Ribonucleotide Biosynthesis
Evidence in the reference record: computational

Summary (from the reference record of this pathway):
Summary from MetaCyc: De novo biosynthesis of purines starts with the synthesis of IMP, which can be converted to all other purines. In the bacterium Escherichia coli IMP is synthesized from 5-amino-1-(5-phospho-β-D-ribosyl)imidazole in 6 steps (see inosine-5'-phosphate biosynthesis I). In eukaryotes the pathway consists of only 5 steps. The difference is in the first two steps, which are replaced in eukaryotes with a single reaction. The first 3 steps of this pathway are catalyzed in the yeast Saccharomyces cerevisiae by individual enzymes, while the last two steps are catalyzed by a single multifunctional enzyme|. Saccharomyces cerevisiae possesses two isozymes of the multifunctional enzyme, encoded by the ADE16 and ADE17 genes. While these isozymes are indistinguishable with respect to activity, cellular location and subunit structure, they do differ in expression levels, and Ade17 is the major isozyme, accounting for approximately 90% activity[PMID 10877846, 9143321].

Reactions in order:
1. 5-amino-1-(5-phospho-β-D-ribosyl)imidazole + CO2 <=> 2 H+ + 5-amino-1-(5-phospho-D-ribosyl)imidazole-4-carboxylate (EC 4.1.1.21; AIRCARBOXY-RXN)
   enzyme: phosphoribosylaminoimidazole carboxylase, encoded by PK06143.1
2. ATP + 5-amino-1-(5-phospho-D-ribosyl)imidazole-4-carboxylate + L-aspartate => H+ + ADP + phosphate + 5'-phosphoribosyl-4-(N-succinocarboxamide)-5-aminoimidazole (EC 6.3.2.6; SAICARSYN-RXN)
   enzyme: phosphoribosylaminoimidazole-succinocarboxamide synthase, encoded by PK13121.1, PK04697.1
3. 5'-phosphoribosyl-4-(N-succinocarboxamide)-5-aminoimidazole => fumarate + 5-amino-1-(5-phospho-D-ribosyl)imidazole-4-carboxamide (EC 4.3.2.2; AICARSYN-RXN)
   enzyme: 5'-phosphoribosyl-4-(N-succinocarboxamide)-5-aminoimidazole lyase, encoded by PK17826.1, PK27888.1, PK21428.1, PK01166.1, PK06755.1, PK21862.1, PK12615.1
4. an N10-formyltetrahydrofolate + 5-amino-1-(5-phospho-D-ribosyl)imidazole-4-carboxamide => a tetrahydrofolate + 5-formamido-1-(5-phospho-D-ribosyl)-imidazole-4-carboxamide (EC 2.1.2.3; AICARTRANSFORM-RXN)
   enzyme: AICAR transformylase, encoded by PK22811.1, PK19601.1
5. 5-formamido-1-(5-phospho-D-ribosyl)-imidazole-4-carboxamide => IMP + H2O (EC 3.5.4.10; IMPCYCLOHYDROLASE-RXN)
   enzyme: IMP cyclohydrolase, encoded by PK22811.1, PK19601.1

Genes (12): PK06143.1, PK13121.1, PK04697.1, PK17826.1, PK27888.1, PK21428.1, PK01166.1, PK06755.1, PK21862.1, PK12615.1, PK22811.1, PK19601.1
